Asparagine biosynthesis III

Organism: Triticum dicoccoides
Source: Plant Reactome R-TDI-1119354; GO: L-asparagine biosynthetic process (GO:0070981)

Inferred computationally, by protein orthology, from the curated rice pathway; names of forms and residue numbers follow that pathway's proteins.

Parent pathway: Amino acid biosynthesis

Steps (the source gives no order):

Reaction 1: Formation of L-Asn catalyzed by asparagine synthase
L-Gln + L-Asp + ATP + H2O → PPi + L-Glu + L-Asn + AMP
Compartment: cytosol
Catalyst: Homologues of asparagine synthetase, asparagine synthase (glutamine-hydrolyzing) activity (EC 6.3.5.4)
Where:
  L-Gln = L-glutamine zwitterion
  L-Asp = L-aspartate(1-)
  L-Glu = L-glutamate(1-)
  L-Asn = L-asparagine zwitterion
  Homologues of asparagine synthetase = any of LOC119349724, LOC119291141, LOC119349445, TRIDC1AG062090
Follows, from another pathway: Aspartate aminotransferase (in Aspartate biosynthesis I)

Reaction 2: Aspartate--ammonia ligase
L-Asp + NH3 + ATP → PPi + L-Asn + AMP
Compartment: cytosol
Catalyst: Homologues of asparagine synthetase, aspartate-ammonia ligase activity (EC 6.3.1.1)

Members (4): LOC119291141, LOC119349445, LOC119349724, TRIDC1AG062090